Organism: Vibrio thalassae. Proteins placed by automatic annotation (unreviewed entries).

Sub-pathway: (S)-allantoin from urate
Step 3 of 3: 2-oxo-4-hydroxy-4-carboxy-5-ureidoimidazoline decarboxylase (EC 4.1.1.97). Genes: uao (VTH8203_04610, A0A240EQP0)
  5-hydroxy-2-oxo-4-ureido-2,5-dihydro-1H-imidazole-5-carboxylate + H(+) = (S)-allantoin + CO2 [RHEA:26301]

Pathway: urate degradation (purine metabolism) in Vibrio thalassae.
